Organism: Piaya cayana. Proteins placed by automatic annotation (unreviewed entries).

Sub-pathway: L-ascorbate from UDP-alpha-D-glucuronate
Step 4 of 4: L-gulonolactone oxidase (EC 1.1.3.8). Genes: Gulo (PIACAY_R12174, A0A850X1K4)
  L-gulono-1,4-lactone + O2 = L-ascorbate + H2O2 + H(+) [RHEA:32363]

Pathway: L-ascorbate biosynthesis via UDP-alpha-D-glucuronate pathway (cofactor biosynthesis) in Piaya cayana.
